Pathway: Phenylalanine metabolism - Methanobrevibacter arboriphilus
KEGG pathway maro00360
Organism: Methanobrevibacter arboriphilus (Prokaryotes > Archaea > Methanobacteriota > Methanobrevibacter)
Derived from the reference map by orthology, which does not show that the pathway is active here.
Only part of this genome's gene assignments is listed here.
Class: Metabolism > Amino acid metabolism

Reactions
Phenylacetic acid => Phenylacetyl-CoA. ATP + Phenylacetic acid + CoA <=> AMP + Diphosphate + Phenylacetyl-CoA (R02539, EC 6.2.1.30). Catalysed by phenylacetate-CoA ligase: MarbSA_00990, MarbSA_07270, MarbSA_07500.
Phenylpyruvate <=> L-Phenylalanine. L-Phenylalanine + 2-Oxoglutarate <=> Phenylpyruvate + L-Glutamate (R00694, EC 2.6.1.1, 2.6.1.9). Catalysed by aspartate aminotransferase: MarbSA_06960; histidinol-phosphate aminotransferase: MarbSA_09640.
